Target: Uvssa
Organism: Rattus norvegicus (translated from human by orthology)
Evidence: text mining, prediction, high-throughput screens or automatic expansion of pathway diagrams; not curated as such by hand
Identifier: D3ZND0
Protein name: UV-stimulated scaffold protein A

Text-mined or predicted regulation:
- Transcription factors without a cited paper, each regulates transcription of Uvssa: A0A8I5ZMQ8, A6IHU9, E2f4, Egr1, Esr1, Ets1, Mitf, Tfap2c [PAZAR, DoRothEA confidence D]; Fos [JASPAR, PAZAR, DoRothEA confidence C]; Hsf1 [HOCOMOCO, JASPAR, ReMap, DoRothEA confidence C]; Irf2, Kdm5b, Nr2f1, Srebf1, Tfap2a [ReMap, DoRothEA confidence D]; Max [ENCODE-proximal]